Ribosome biogenesis in eukaryotes - Dactylosporangium fulvum
KEGG pathway dfu03008
Organism: Dactylosporangium fulvum (Prokaryotes > Bacteria > Actinomycetota > Dactylosporangium)
Derived from the reference map by orthology, which does not show that the pathway is active here.
Class: Genetic Information Processing > Translation

Genes:
- rnc (Dfulv_07625): ribonuclease III [K03685; EC 3.1.26.3]
- Dfulv_09780: RIO-like kinase [K07178; EC 2.7.11.1]
- orn (Dfulv_42515): oligoribonuclease [K13288; EC 3.1.-.-]
